Path2Models BMID000000142254: Biosynthesis of vancomycin group antibiotics
Organism: Leishmania donovani
1 reaction and 1 gene.
The model assigns no subsystems; reactions are grouped by the KEGG pathway of their KEGG reaction, so a group may be only a fragment of its pathway. Arrows are two-way because the pipeline did not curate directions.

1. dTDPglucose 4,6-hydro-lyase (MNXR5009_i), EC 4.2.1.46
   H2O + dTDP-4-dehydro-6-deoxy-alpha-D-glucose ⇌ dTDP-alpha-D-glucose  (intracellular)
   Genes: LDBPK_262240